# Peptidoglycan biosynthesis - Corallococcus exiguus
KEGG pathway cexi00550
Organism: Corallococcus exiguus (Prokaryotes > Bacteria > Myxococcota > Corallococcus)
Projected from a reference pathway through KEGG orthologs, so not all of it need apply to this organism.
Class: Metabolism > Glycan biosynthesis and metabolism

[Reactions]
UDP-N-acetyl-alpha-D-glucosamine => UDP-N-acetyl-3-(1-carboxyvinyl)-D-glucosamine. Phosphoenolpyruvate + UDP-N-acetyl-alpha-D-glucosamine <=> UDP-N-acetyl-3-(1-carboxyvinyl)-D-glucosamine + Orthophosphate (R00660, EC 2.5.1.7). Catalysed by UDP-N-acetylglucosamine 1-carboxyvinyltransferase: murA (ACN6A2_04370).
UDP-N-acetyl-3-(1-carboxyvinyl)-D-glucosamine => UDP-N-acetylmuramate. UDP-N-acetylmuramate + NAD+ <=> UDP-N-acetyl-3-(1-carboxyvinyl)-D-glucosamine + NADH + H+ (R03191, EC 1.3.1.98). Catalysed by UDP-N-acetylmuramate dehydrogenase: murB (ACN6A2_27750).
UDP-N-acetylmuramate => UDP-N-acetylmuramoyl-L-alanine. ATP + UDP-N-acetylmuramate + L-Alanine <=> ADP + Orthophosphate + UDP-N-acetylmuramoyl-L-alanine (R03193, EC 6.3.2.8). Catalysed by UDP-N-acetylmuramate--alanine ligase: murC (ACN6A2_27745).
UDP-N-acetylmuramoyl-L-alanine => UDP-N-acetylmuramoyl-L-alanyl-D-glutamate. ATP + UDP-N-acetylmuramoyl-L-alanine + D-Glutamate <=> ADP + Orthophosphate + UDP-N-acetylmuramoyl-L-alanyl-D-glutamate (R02783, EC 6.3.2.9). Catalysed by UDP-N-acetylmuramoylalanine--D-glutamate ligase: murD (ACN6A2_27730).
UDP-N-acetylmuramoyl-L-alanyl-gamma-D-glutamyl-L-lysine + D-Alanyl-D-alanine => UDPMurNAc(oyl-L-Ala-D-gamma-Glu-L-Lys-D-Ala-D-Ala). ATP + UDP-N-acetylmuramoyl-L-alanyl-gamma-D-glutamyl-L-lysine + D-Alanyl-D-alanine <=> ADP + Orthophosphate + UDPMurNAc(oyl-L-Ala-D-gamma-Glu-L-Lys-D-Ala-D-Ala) (R04573, EC 6.3.2.10). Catalysed by UDP-N-acetylmuramoyl-tripeptide--D-alanyl-D-alanine ligase: ACN6A2_27720.
UDPMurNAc(oyl-L-Ala-D-gamma-Glu-L-Lys-D-Ala-D-Ala) + di-trans,poly-cis-Undecaprenyl phosphate => MurAc(oyl-L-Ala-D-gamma-Glu-L-Lys-D-Ala-D-Ala)-diphospho-undecaprenol. UDPMurNAc(oyl-L-Ala-D-gamma-Glu-L-Lys-D-Ala-D-Ala) + di-trans,poly-cis-Undecaprenyl phosphate <=> UMP + MurAc(oyl-L-Ala-D-gamma-Glu-L-Lys-D-Ala-D-Ala)-diphospho-undecaprenol (R05629, EC 2.7.8.13). Catalysed by phospho-N-acetylmuramoyl-pentapeptide-transferase: mraY (ACN6A2_27725).
MurAc(oyl-L-Ala-D-gamma-Glu-L-Lys-D-Ala-D-Ala)-diphospho-undecaprenol => Undecaprenyl-diphospho-N-acetylmuramoyl-(N-acetylglucosamine)-L-alanyl-gamma-D-glutamyl-L-lysyl-D-alanyl-D-alanine. MurAc(oyl-L-Ala-D-gamma-Glu-L-Lys-D-Ala-D-Ala)-diphospho-undecaprenol + UDP-N-acetyl-alpha-D-glucosamine <=> Undecaprenyl-diphospho-N-acetylmuramoyl-(N-acetylglucosamine)-L-alanyl-gamma-D-glutamyl-L-lysyl-D-alanyl-D-alanine + UDP (R05662, EC 2.4.1.227). Catalysed by UDP-N-acetylglucosamine--N-acetylmuramyl-(pentapeptide) pyrophosphoryl-undecaprenol N-acetylglucosamine transferase: murG (ACN6A2_27740).
UDP-N-acetylmuramoyl-L-alanyl-D-glutamate => UDP-N-acetylmuramoyl-L-alanyl-gamma-D-glutamyl-meso-2,6-diaminopimelate. ATP + UDP-N-acetylmuramoyl-L-alanyl-D-glutamate + meso-2,6-Diaminoheptanedioate <=> ADP + Orthophosphate + UDP-N-acetylmuramoyl-L-alanyl-gamma-D-glutamyl-meso-2,6-diaminopimelate (R02788, EC 6.3.2.13). Catalysed by UDP-N-acetylmuramoyl-L-alanyl-D-glutamate--2,6-diaminopimelate ligase: ACN6A2_27715.
UDP-N-acetylmuramoyl-L-alanyl-gamma-D-glutamyl-meso-2,6-diaminopimelate + D-Alanyl-D-alanine => UDP-N-acetylmuramoyl-L-alanyl-D-glutamyl-6-carboxy-L-lysyl-D-alanyl-D-alanine. ATP + UDP-N-acetylmuramoyl-L-alanyl-gamma-D-glutamyl-meso-2,6-diaminopimelate + D-Alanyl-D-alanine <=> ADP + Orthophosphate + UDP-N-acetylmuramoyl-L-alanyl-D-glutamyl-6-carboxy-L-lysyl-D-alanyl-D-alanine (R04617, EC 6.3.2.10). Catalysed by UDP-N-acetylmuramoyl-tripeptide--D-alanyl-D-alanine ligase: ACN6A2_27720.
UDP-N-acetylmuramoyl-L-alanyl-D-glutamyl-6-carboxy-L-lysyl-D-alanyl-D-alanine + di-trans,poly-cis-Undecaprenyl phosphate => Undecaprenyl-diphospho-N-acetylmuramoyl-L-alanyl-D-glutamyl-meso-2,6-diaminopimeloyl-D-alanyl-D-alanine. UDP-N-acetylmuramoyl-L-alanyl-D-glutamyl-6-carboxy-L-lysyl-D-alanyl-D-alanine + di-trans,poly-cis-Undecaprenyl phosphate <=> UMP + Undecaprenyl-diphospho-N-acetylmuramoyl-L-alanyl-D-glutamyl-meso-2,6-diaminopimeloyl-D-alanyl-D-alanine (R05630, EC 2.7.8.13). Catalysed by phospho-N-acetylmuramoyl-pentapeptide-transferase: mraY.
Undecaprenyl-diphospho-N-acetylmuramoyl-L-alanyl-D-glutamyl-meso-2,6-diaminopimeloyl-D-alanyl-D-alanine => Undecaprenyl-diphospho-N-acetylmuramoyl-(N-acetylglucosamine)-L-alanyl-D-glutamyl-meso-2,6-diaminopimeloyl-D-alanyl-D-alanine. Undecaprenyl-diphospho-N-acetylmuramoyl-L-alanyl-D-glutamyl-meso-2,6-diaminopimeloyl-D-alanyl-D-alanine + UDP-N-acetyl-alpha-D-glucosamine <=> Undecaprenyl-diphospho-N-acetylmuramoyl-(N-acetylglucosamine)-L-alanyl-D-glutamyl-meso-2,6-diaminopimeloyl-D-alanyl-D-alanine + UDP (R05032, EC 2.4.1.227). Catalysed by UDP-N-acetylglucosamine--N-acetylmuramyl-(pentapeptide) pyrophosphoryl-undecaprenol N-acetylglucosamine transferase: murG.
UDP-N-acetyl-3-(1-carboxyvinyl)-D-glucosamine => UDP-N-acetylmuramate. UDP-N-acetylmuramate + NADP+ <=> UDP-N-acetyl-3-(1-carboxyvinyl)-D-glucosamine + NADPH + H+ (R03192, EC 1.3.1.98). Catalysed by UDP-N-acetylmuramate dehydrogenase: murB.
D-Alanine <=> D-Alanyl-D-alanine. ATP + 2 D-Alanine <=> ADP + Orthophosphate + D-Alanyl-D-alanine (R01150, EC 6.3.2.4). Catalysed by D-alanine-D-alanine ligase: ACN6A2_25630, ACN6A2_27055, ACN6A2_27755, ACN6A2_32560.
trans,trans-Farnesyl diphosphate => di-trans,poly-cis-Undecaprenyl diphosphate. trans,trans-Farnesyl diphosphate + 8 Isopentenyl diphosphate <=> di-trans,poly-cis-Undecaprenyl diphosphate + 8 Diphosphate (R06447, EC 2.5.1.31). Catalysed by undecaprenyl diphosphate synthase: uppS (ACN6A2_30855).
di-trans,poly-cis-Undecaprenyl diphosphate => di-trans,poly-cis-Undecaprenyl phosphate. di-trans,poly-cis-Undecaprenyl diphosphate + H2O <=> di-trans,poly-cis-Undecaprenyl phosphate + Orthophosphate (R05627, EC 3.6.1.27). Catalysed by undecaprenyl-diphosphatase: ACN6A2_22485.

[Other genes on the map]
ACN6A2_21145: transglycosylase domain-containing protein [K03814; EC 2.4.99.28]
mtgA (ACN6A2_35975): (GenBank) monofunctional biosynthetic peptidoglycan transglycosylase [K03814; EC 2.4.99.28]
ACN6A2_05380: penicillin-binding protein 1A [K05366; EC 2.4.99.28, 3.4.16.4]
ACN6A2_25820: penicillin-binding protein 1A [K05366; EC 2.4.99.28, 3.4.16.4]
pbpC (ACN6A2_30255): (GenBank) penicillin-binding protein 1C [K05367; EC 2.4.99.28]
pbpC (ACN6A2_36325): (GenBank) penicillin-binding protein 1C [K05367; EC 2.4.99.28]
ftsW (ACN6A2_27735): (GenBank) putative lipid II flippase FtsW [K03588; EC 2.4.99.28]
rodA (ACN6A2_31585): (GenBank) rod shape-determining protein RodA [K05837; EC 2.4.99.28]
mrdA (ACN6A2_31580): (GenBank) penicillin-binding protein 2 [K05515; EC 3.4.16.4]
ACN6A2_27710: penicillin-binding protein [K03587; EC 3.4.16.4]
dacB (ACN6A2_12130): (GenBank) D-alanyl-D-alanine carboxypeptidase/D-alanyl-D-alanine-endopeptidase [K07259; EC 3.4.16.4, 3.4.21.-]
dacB (ACN6A2_33870): (GenBank) D-alanyl-D-alanine carboxypeptidase/D-alanyl-D-alanine-endopeptidase [K07259; EC 3.4.16.4, 3.4.21.-]
ACN6A2_41115: M15 family metallopeptidase [K07260; EC 3.4.17.14]
